One subsystem of Shewanella_hanedai_NWS_MAG_00004_testmultiplegenomes (TheMEMOLab/SalmonMicrobialGenomeAtlas_SMGA), a genome-scale metabolic model of Shewanella hanedai: 6 reactions and 12 genes.

reaction | equation | compartment | EC | gene rule | PMID
N-acetylglutamate synthase | Acetyl-CoA + L-glutamate -> N-acetyl-L-glutamate(2-) + CoA + H+ | cytosol | 2.3.1.1 | Shewanella_hanedai_NWS_MAG_00004__testmultiplegenomes.RAST.CDS.1500 or (Shewanella_hanedai_NWS_MAG_00004__testmultiplegenomes.RAST.CDS.643 or Shewanella_hanedai_NWS_MAG_00004__testmultiplegenomes.RAST.CDS.1547 or Shewanella_hanedai_NWS_MAG_00004__testmultiplegenomes.RAST.CDS.605 or Shewanella_hanedai_NWS_MAG_00004__testmultiplegenomes.RAST.CDS.1245 or Shewanella_hanedai_NWS_MAG_00004__testmultiplegenomes.RAST.CDS.316 or Shewanella_hanedai_NWS_MAG_00004__testmultiplegenomes.RAST.CDS.1975) | -
Acetylornithine deacetylase, reversible | N(2)-acetyl-L-ornithine + H2O <-> Acetate + Ornithine | cytosol | - | Shewanella_hanedai_NWS_MAG_00004__testmultiplegenomes.RAST.CDS.1406 | -
ornithine carbamoyltransferase | Carbamoyl phosphate + Ornithine <-> L-citrulline + H+ + phosphate | cytosol | 2.1.3.3 | Shewanella_hanedai_NWS_MAG_00004__testmultiplegenomes.RAST.CDS.1409 | -
N-acetyl-g-glutamyl-phosphate reductase | 2-acetamido-5-oxopentanoate + NADP+ + phosphate <-> N-acetyl-L-gamma-glutamyl phosphate(3-) + H+ + NADPH | cytosol | 1.2.1.38 | Shewanella_hanedai_NWS_MAG_00004__testmultiplegenomes.RAST.CDS.1407 | -
L-Glutamate 5-Semialdehyde Dehydratase (Spontaneous) | L-Glutamate 5-semialdehyde -> 1-Pyrroline-5-carboxylate + H2O + H+ | cytosol | - | - | -
Spermidine Synthase | S-Adenosylmethioninamine + Putrescine -> 5-Methylthioadenosine + H+ + Spermidine | cytosol | 2.5.1.16 | Shewanella_hanedai_NWS_MAG_00004__testmultiplegenomes.RAST.CDS.2220 or Shewanella_hanedai_NWS_MAG_00004__testmultiplegenomes.RAST.CDS.2056 | -

Genes: Shewanella_hanedai_NWS_MAG_00004__testmultiplegenomes.RAST.CDS.1500, Shewanella_hanedai_NWS_MAG_00004__testmultiplegenomes.RAST.CDS.643, Shewanella_hanedai_NWS_MAG_00004__testmultiplegenomes.RAST.CDS.1547, Shewanella_hanedai_NWS_MAG_00004__testmultiplegenomes.RAST.CDS.605, Shewanella_hanedai_NWS_MAG_00004__testmultiplegenomes.RAST.CDS.1245, Shewanella_hanedai_NWS_MAG_00004__testmultiplegenomes.RAST.CDS.316, Shewanella_hanedai_NWS_MAG_00004__testmultiplegenomes.RAST.CDS.1975, Shewanella_hanedai_NWS_MAG_00004__testmultiplegenomes.RAST.CDS.1406, Shewanella_hanedai_NWS_MAG_00004__testmultiplegenomes.RAST.CDS.1407, Shewanella_hanedai_NWS_MAG_00004__testmultiplegenomes.RAST.CDS.1409, Shewanella_hanedai_NWS_MAG_00004__testmultiplegenomes.RAST.CDS.2220, Shewanella_hanedai_NWS_MAG_00004__testmultiplegenomes.RAST.CDS.2056

Subsystem: Urea cycle